EMBL GEMs Vulcanibacillus modesticaldus BR: Putative Transporters
Organism: Vulcanibacillus modesticaldus BR
3 reactions and 1 gene.
The model file names no subsystems; reactions are grouped by the subsystem or pathway that their identifiers have in BiGG, VMH, KEGG or MetaCyc, so a group may be only a fragment of its pathway.

1. 4-aminobutyrate/glutamate antiport (GLUABUTt7)
   4-Aminobutanoate [cytosol] + L-Glutamate [extracellular space] ⇌ L-Glutamate [cytosol] + 4-Aminobutanoate [extracellular space]

2. 3-hydroxycinnamic acid transport via proton symport, reversible (HCINNMt2r)
   3-hydroxycinnamic acid [extracellular space] + H+ [extracellular space] ⇌ 3-hydroxycinnamic acid [cytosol] + H+ [cytosol]
   Genes: WP_069656546.1

3. 3-(3-hydroxyphenyl)propionate transport via proton symport, reversible (HPPPNt2r)
   3-(3-hydroxy-phenyl)propionate [extracellular space] + H+ [extracellular space] ⇌ 3-(3-hydroxy-phenyl)propionate [cytosol] + H+ [cytosol]
   Genes: WP_069656546.1